# Glycerophospholipid metabolism - Nitratireductor kimnyeongensis
KEGG pathway nki00564
Organism: Nitratireductor kimnyeongensis (Prokaryotes > Bacteria > Alphaproteobacteria > Nitratireductor)
Derived from the reference map by orthology, which does not show that the pathway is active here.
Only part of this genome's gene assignments is listed here.
Class: Metabolism > Lipid metabolism

Reactions
* CDP-diacylglycerol => Phosphatidylserine. CDP-diacylglycerol + L-Serine <=> CMP + Phosphatidylserine (R01800, EC 2.7.8.8). Catalysed by CDP-diacylglycerol---serine O-phosphatidyltransferase: pssA (KW403_15175).
* sn-Glycerol 3-phosphate <=> Glycerone phosphate. sn-Glycerol 3-phosphate + NAD+ <=> Glycerone phosphate + NADH + H+ (R00842, EC 1.1.1.94). Catalysed by glycerol-3-phosphate dehydrogenase (NAD(P)+): KW403_05625.
* sn-Glycerol 3-phosphate <=> Glycerone phosphate. sn-Glycerol 3-phosphate + NADP+ <=> Glycerone phosphate + NADPH + H+ (R00844, EC 1.1.1.94). Catalysed by glycerol-3-phosphate dehydrogenase (NAD(P)+): KW403_05625.
* sn-Glycerol 3-phosphate <=> Glycerone phosphate. sn-Glycerol 3-phosphate + FAD <=> Glycerone phosphate + FADH2 (R00848, EC 1.1.5.3). Catalysed by glycerol-3-phosphate dehydrogenase: glpD (KW403_17695).
* sn-Glycerol 3-phosphate => 1-Acyl-sn-glycerol 3-phosphate. Acyl phosphate + sn-Glycerol 3-phosphate <=> 1-Acyl-sn-glycerol 3-phosphate + Orthophosphate (R12241, EC 2.3.1.275). Catalysed by acyl phosphate:glycerol-3-phosphate acyltransferase: plsY (KW403_16875).
* CDP-diacylglycerol => Phosphatidylglycerophosphate. CDP-diacylglycerol + sn-Glycerol 3-phosphate <=> CMP + Phosphatidylglycerophosphate (R01801, EC 2.7.8.5). Catalysed by CDP-diacylglycerol---glycerol-3-phosphate 3-phosphatidyltransferase: pgsA (KW403_15370).

Modules complete in this genome
* Phosphatidylethanolamine (PE) biosynthesis, PA => PS => PE (M00093)
